Butanoate metabolism - Salinimonas marina
KEGG pathway smaa00650
Organism: Salinimonas marina (Prokaryotes > Bacteria > other Gammaproteobacteria > Salinimonas)
Genes are placed on KEGG's reference pathway by orthology. The organism may not use every step.
Class: Metabolism > Carbohydrate metabolism

[GABA (gamma-Aminobutyrate) shunt (module M00027, partly present)]
(1) L-Glutamate => 4-Aminobutanoate. L-Glutamate <=> 4-Aminobutanoate + CO2 (R00261, EC 4.1.1.15). Catalysed by glutamate decarboxylase: panP (IT774_01390).
(2) 4-Aminobutanoate <=> Succinate semialdehyde. Reaction R01648 or R10178. No gene is listed for this step.
(3) Succinate semialdehyde => Succinate. Succinate semialdehyde + NAD+ + H2O <=> Succinate + NADH + H+ (R00713, EC 1.2.1.16). Catalysed by succinate-semialdehyde dehydrogenase / glutarate-semialdehyde dehydrogenase: IT774_16065. Alternatively: Succinate semialdehyde + NADP+ + H2O <=> Succinate + NADPH + H+ (R00714, EC 1.2.1.16, 1.2.1.79). Catalysed by succinate-semialdehyde dehydrogenase / glutarate-semialdehyde dehydrogenase: IT774_16065.

[Further reactions]
  (S)-3-Hydroxy-3-methylglutaryl-CoA => Acetoacetate + Acetyl-CoA. (S)-3-Hydroxy-3-methylglutaryl-CoA <=> Acetyl-CoA + Acetoacetate (R01360, EC 4.1.3.4). Catalysed by hydroxymethylglutaryl-CoA lyase: IT774_09695.
  Acetoacetate <=> (R)-3-Hydroxybutanoate. (R)-3-Hydroxybutanoate + NAD+ <=> Acetoacetate + NADH + H+ (R01361, EC 1.1.1.30). Catalysed by 3-hydroxybutyrate dehydrogenase: IT774_10720.
  Acetoacetate <=> Acetoacetyl-CoA. Succinyl-CoA + Acetoacetate <=> Succinate + Acetoacetyl-CoA (R00410, EC 2.8.3.5). Catalysed by 3-oxoacid CoA-transferase subunit A: IT774_08325.
  Succinate <=> Fumarate. Quinone + Succinate <=> Hydroquinone + Fumarate (R02164, EC 1.3.5.1). Catalysed by succinate dehydrogenase flavoprotein subunit: sdhA (IT774_08655); succinate dehydrogenase iron-sulfur subunit: IT774_08650; succinate dehydrogenase cytochrome b subunit: sdhC (IT774_08665); succinate dehydrogenase membrane anchor subunit: sdhD (IT774_08660).
  Pyruvate => (S)-2-Acetolactate. (S)-2-Acetolactate + CO2 <=> 2 Pyruvate (R00226, EC 2.2.1.6). Catalysed by acetolactate synthase I/II/III large subunit: IT774_14975, IT774_01135; acetolactate synthase I/III small subunit: ilvN (IT774_14970).
  Crotonoyl-CoA => Butanoyl-CoA. Butanoyl-CoA + NAD+ <=> Crotonoyl-CoA + NADH + H+ (R01171, EC 1.3.1.44). Catalysed by enoyl-[acyl-carrier protein] reductase / trans-2-enoyl-CoA reductase (NAD+): IT774_02175.
  Crotonoyl-CoA <=> (S)-3-Hydroxybutanoyl-CoA. (S)-3-Hydroxybutanoyl-CoA <=> Crotonoyl-CoA + H2O (R03026, EC 4.2.1.17). Catalysed by 3-hydroxyacyl-CoA dehydrogenase / enoyl-CoA hydratase / 3-hydroxybutyryl-CoA epimerase / enoyl-CoA isomerase: fadB (IT774_14700).
  (S)-3-Hydroxybutanoyl-CoA <=> Acetoacetyl-CoA. (S)-3-Hydroxybutanoyl-CoA + NAD+ <=> Acetoacetyl-CoA + NADH + H+ (R01975, EC 1.1.1.35). Catalysed by 3-hydroxyacyl-CoA dehydrogenase / enoyl-CoA hydratase / 3-hydroxybutyryl-CoA epimerase / enoyl-CoA isomerase: fadB.
  (S)-3-Hydroxybutanoyl-CoA <=> (R)-3-Hydroxybutanoyl-CoA (R03276, EC 5.1.2.3). Catalysed by 3-hydroxyacyl-CoA dehydrogenase / enoyl-CoA hydratase / 3-hydroxybutyryl-CoA epimerase / enoyl-CoA isomerase: fadB.
  Glutaconyl-1-CoA => Crotonoyl-CoA. Glutaconyl-1-CoA <=> Crotonoyl-CoA + CO2 (R03028, EC 1.3.8.6, 7.2.4.5). Catalysed by carboxybiotin decarboxylase: IT774_12135.

[Compounds on the reference map, across all species]
Pyruvate; Acetyl-CoA; L-Glutamate; 2-Oxoglutarate; Succinate; Succinyl-CoA; Fumarate; Methanol; Butanoyl-CoA; Acetoacetate; Acetone; Succinate semialdehyde; Butanoic acid; Acetoacetyl-CoA; 4-Aminobutanoate; (S)-3-Hydroxy-3-methylglutaryl-CoA; (R)-Malate; Diacetyl; (R)-Acetoin; Crotonoyl-CoA; 4-Hydroxybutanoic acid; (R)-3-Hydroxybutanoate; (S)-3-Hydroxybutanoyl-CoA; Maleic acid; Butanal; (S)-Acetoin; Propan-2-ol; Vinylacetyl-CoA; Glutaconyl-1-CoA; Butanoylphosphate; 2-Hydroxyglutarate; (R,R)-Butane-2,3-diol; (S,S)-Butane-2,3-diol; 2-Hydroxyglutaryl-CoA; (R)-3-Hydroxybutanoyl-CoA; (R)-3-((R)-3-Hydroxybutanoyloxy)butanoate; (S)-2-Acetolactate; 1-Butanol; Poly-beta-hydroxybutyrate; 3-Butynoate; 3-Butyn-1-al; 3-Butyn-1-ol; 4-Hydroxybutyryl-CoA; Methyl acetate; meso-2,3-Butanediol; Propane; Butane

[Related pathways]
  Glycolysis / Gluconeogenesis; Citrate cycle (TCA cycle); Alanine, aspartate and glutamate metabolism; Arginine and proline metabolism; Pyruvate metabolism; Vitamin B6 metabolism
